Exchange with the medium in the metabolic network seed_Seed83332_1 of Mycobacterium tuberculosis (strain ATCC 25618 / H37Rv)

- (EX_cpd00067_e): H(+) [extracellular region] <=> H(+) [model boundary]
- (EX_cpd00080_e): sn-glycerol 3-phosphate [extracellular region] <=> sn-glycerol 3-phosphate [model boundary]
- (EX_cpd00540_e): glycine betaine [extracellular region] <=> glycine betaine [model boundary]
- (EX_cpd00033_e): glycine [extracellular region] <=> glycine [model boundary]
- (EX_cpd00531_e): Hg(2+) [extracellular region] <=> Hg(2+) [model boundary]
- (EX_cpd00205_e): K(+) [extracellular region] <=> K(+) [model boundary]
- (EX_cpd00254_e): Mg(2+) [extracellular region] <=> Mg(2+) [model boundary]
- (EX_cpd00030_e): Mn(2+) [extracellular region] <=> Mn(2+) [model boundary]
- (EX_cpd11574_e): molybdate [extracellular region] <=> molybdate [model boundary]
- (EX_cpd00075_e): nitrite [extracellular region] <=> nitrite [model boundary]
- (EX_cpd00013_e): NH4(+) [extracellular region] <=> NH4(+) [model boundary]
- (EX_cpd00244_e): Ni(2+) [extracellular region] <=> Ni(2+) [model boundary]
- (EX_cpd00209_e): nitrate [extracellular region] <=> nitrate [model boundary]
- (EX_cpd00007_e): O2 [extracellular region] <=> O2 [model boundary]
- (EX_cpd00064_e): L-ornithine [extracellular region] <=> L-ornithine [model boundary]
- (EX_cpd00012_e): diphosphate [extracellular region] <=> diphosphate [model boundary]
- (EX_cpd00054_e): L-serine [extracellular region] <=> L-serine [model boundary]
- (EX_cpd00048_e): sulfate [extracellular region] <=> sulfate [model boundary]
- (EX_cpd00264_e): spermidine [extracellular region] <=> spermidine [model boundary]
- (EX_cpd00036_e): succinate [extracellular region] <=> succinate [model boundary]
- (EX_cpd00268_e): thiosulfate [extracellular region] <=> thiosulfate [model boundary]
- (EX_cpd00034_e): Zn(2+) [extracellular region] <=> Zn(2+) [model boundary]
- (BIOMASS_EXT/EX_cpd11416_c): biomass [cytoplasm] <=> biomass [model boundary]
- (EX_cpd11582_e): Ala L Thr L [extracellular region] <=> Ala L Thr L [model boundary]
- (EX_cpd11586_e): Ala L glu L [extracellular region] <=> Ala L glu L [model boundary]
- (EX_cpd11583_e): L-alanyl-L-leucine [extracellular region] <=> L-alanyl-L-leucine [model boundary]
- (EX_cpd11581_e): Gly asn L [extracellular region] <=> Gly asn L [model boundary]
- (EX_cpd11592_e): Gly glu L [extracellular region] <=> Gly glu L [model boundary]
- (EX_cpd11588_e): Gly pro L [extracellular region] <=> Gly pro L [model boundary]
- (EX_cpd11590_e): Met L ala L [extracellular region] <=> Met L ala L [model boundary]
- (EX_cpd00009_e): phosphate [extracellular region] <=> phosphate [model boundary]
- (EX_cpd00129_e): L-proline [extracellular region] <=> L-proline [model boundary]
- (EX_cpd00073_e): urea [extracellular region] <=> urea [model boundary]
- (EX_cpd00305_e): thiamine [extracellular region] <=> thiamine [model boundary]
- (EX_cpd00106_e): fumarate [extracellular region] <=> fumarate [model boundary]
- (EX_cpd04097_e): Pb(2+) [extracellular region] <=> Pb(2+) [model boundary]
- (EX_cpd04098_e): arsenite [extracellular region] <=> arsenite [model boundary]
- (EX_cpd00130_e): (S)-malate [extracellular region] <=> (S)-malate [model boundary]
- (EX_cpd00039_e): L-lysine [extracellular region] <=> L-lysine [model boundary]
- (EX_cpd03725_e): Fe(III)dicitrate [extracellular region] <=> Fe(III)dicitrate [model boundary]
- (EX_cpd00098_e): choline [extracellular region] <=> choline [model boundary]
- (EX_cpd11589_e): glycyl-L-aspartate [extracellular region] <=> glycyl-L-aspartate [model boundary]
- (EX_cpd11580_e): glycyl-L-glutamine [extracellular region] <=> glycyl-L-glutamine [model boundary]
- (EX_cpd11591_e): glycyl-L-methionine [extracellular region] <=> glycyl-L-methionine [model boundary]
- (EX_cpd00117_e): D-alanine [extracellular region] <=> D-alanine [model boundary]
- (EX_cpd01048_e): arsenate [extracellular region] <=> arsenate [model boundary]
- (EX_cpd00063_e): Ca(2+) [extracellular region] <=> Ca(2+) [model boundary]. EC 3.6.3.8
- (EX_cpd01012_e): Cd(2+) [extracellular region] <=> Cd(2+) [model boundary]
- (EX_cpd01017_e): L-cysteinylglycine [extracellular region] <=> L-cysteinylglycine [model boundary]
- (EX_cpd00137_e): citrate [extracellular region] <=> citrate [model boundary]
- (EX_cpd00099_e): chloride [extracellular region] <=> chloride [model boundary]
- (EX_cpd00011_e): CO2 [extracellular region] <=> CO2 [model boundary]
- (EX_cpd00149_e): Co(2+) [extracellular region] <=> Co(2+) [model boundary]
- (EX_cpd00058_e): Cu(2+) [extracellular region] <=> Cu(2+) [model boundary]
- (EX_cpd00550_e): D-serine [extracellular region] <=> D-serine [model boundary]
- (EX_cpd00001_e): H2O [extracellular region] <=> H2O [model boundary]
- (EX_cpd10515_e): Fe(2+) [extracellular region] <=> Fe(2+) [model boundary]
- (EX_cpd10516_e): Fe(3+) [extracellular region] <=> Fe(3+) [model boundary]
- (EX_cpd11585_e): L-alanylglycine [extracellular region] <=> L-alanylglycine [model boundary]
- (EX_cpd11593_e): L-alanyl-L-aspartate [extracellular region] <=> L-alanyl-L-aspartate [model boundary]
- (EX_cpd15605_e): Gly-Phe [extracellular region] <=> Gly-Phe [model boundary]
- (EX_cpd15603_e): Gly-Cys [extracellular region] <=> Gly-Cys [model boundary]
- (EX_cpd15606_e): Gly-Tyr [extracellular region] <=> Gly-Tyr [model boundary]
- (EX_cpd11587_e): L-alanyl-L-glutamine [extracellular region] <=> L-alanyl-L-glutamine [model boundary]
- (EX_cpd11584_e): L-alanyl-L-histidine [extracellular region] <=> L-alanyl-L-histidine [model boundary]
- (EX_cpd15604_e): glycyl-L-leucine [extracellular region] <=> glycyl-L-leucine [model boundary]
